Organism: Thermoplasma volcanium GSS1, genome GCF_000011185.1 (Thermoplasmatota); 10 of 16 orthologous groups of one pathway present.

- RpoA, DNA-directed RNA polymerase, alpha subunit/40 kD subunit (COG0202): TVG_RS02960 (WP_010916823.1, 271 aa)
- RpoB, DNA-directed RNA polymerase, beta subunit/140 kD subunit (COG0085): TVG_RS06325 (WP_010917440.1, 1195 aa)
- RpoC, DNA-directed RNA polymerase, beta' subunit/160 kD subunit (COG0086): TVG_RS06315 (WP_241760269.1, 508 aa), TVG_RS06320 (WP_010917439.1, 886 aa)
- RpoF, DNA-directed RNA polymerase, subunit F (COG1460): TVG_RS01640 (WP_010916571.1, 103 aa)
- RpoZ, DNA-directed RNA polymerase, subunit K/omega (COG1758): TVG_RS06565 (WP_010917483.1, 61 aa)
- RPB5, DNA-directed RNA polymerase, subunit H, RpoH/RPB5 (COG2012): TVG_RS06330 (WP_010917441.1, 87 aa)
- RPB7, DNA-directed RNA polymerase, subunit E'/Rpb7 (COG1095): TVG_RS02535 (WP_010916744.1, 192 aa)
- RPB9, DNA-directed RNA polymerase, subunit M/Transcription elongation factor TFIIS (COG1594): TVG_RS04005 (WP_010917000.1, 100 aa)
- RPB11, DNA-directed RNA polymerase, subunit L/RPAC2 (COG1761): TVG_RS07675 (WP_010917691.1, 111 aa)
- RPC10, DNA-directed RNA polymerase, subunit RPC12/RpoP, contains C4-type Zn-finger (COG1996): TVG_RS01625 (WP_010916568.1, 45 aa)
Not found in this genome: RpoD (COG0568), RpoE (COG1595), RpoE (COG3343), RpoEps (COG5503), RpoN (COG1508), FliA (COG1191)

Pathway or system: RNA polymerase.
